UDP-N-acetyl-alpha-D-glucosamine biosynthesis in Brevibacterium iodinum ATCC 49514

Class: Nucleotide-sugar biosynthesis. Proteins placed by automatic annotation (unreviewed entries).

Sub-pathway: UDP-N-acetyl-alpha-D-glucosamine from N-acetyl-alpha-D-glucosamine 1-phosphate
Step 1 of 1: UDP-N-acetylglucosamine diphosphorylase (EC 2.7.7.23); glucosamine-1-phosphate N-acetyltransferase (EC 2.3.1.157). Genes: glmU (BI49514_01209, A0A2H1IQ93)
  N-acetyl-alpha-D-glucosamine 1-phosphate + UTP + H(+) = UDP-N-acetyl-alpha-D-glucosamine + diphosphate [RHEA:13509]
  alpha-D-glucosamine 1-phosphate + acetyl-CoA = N-acetyl-alpha-D-glucosamine 1-phosphate + CoA + H(+) [RHEA:13725]
